Cofactor and Prosthetic Group Biosynthesis in Nocardioides luteus BAFB
Subsystem of EMBL GEMs Nocardioides luteus BAFB, a genome-scale metabolic model of Nocardioides luteus BAFB. It holds 126 reactions and 113 genes.
The model file names no subsystems; reactions are grouped by the subsystem or pathway that their identifiers have in BiGG, VMH, KEGG or MetaCyc, so a group may be only a fragment of its pathway.

- Chorismate + L-Glutamine -> 4-amino-4-deoxychorismate + L-Glutamate in the cytosol. 4-amino-4-deoxychorismate synthase (EC 2.6.1.85), encoded by WP_045546975.1 and WP_045546976.1.
- 4-amino-4-deoxychorismate -> 4-Aminobenzoate + H+ + Pyruvate in the cytosol. 4-aminobenzoate synthase (EC 4.1.3.38), encoded by WP_045547579.1 or WP_071326815.1.
- 4-Aminobenzoate + 6-hydroxymethyl-dihydropterin pyrophosphate -> Dihydropteroate + Diphosphate in the cytosol. Dihydropteroate synthase (EC 2.5.1.15), encoded by WP_045551001.1 or WP_071327143.1.
- ATP + Dihydropteroate + L-Glutamate -> ADP + 7,8-Dihydrofolate + H+ + Phosphate in the cytosol. Dihydrofolate synthase (EC 6.3.2.17), encoded by WP_045551882.1.
- 7,8-Dihydrofolate + H+ + Nicotinamide adenine dinucleotide phosphate - reduced <-> Nicotinamide adenine dinucleotide phosphate + 5,6,7,8-Tetrahydrofolate in the cytosol. Dihydrofolate reductase (EC 1.5.1.3), encoded by WP_045548543.1 or WP_045549863.1.
- Glyceraldehyde 3-phosphate + H+ + Pyruvate -> CO2 + 1-deoxy-D-xylulose 5-phosphate in the cytosol. 1-deoxy-D-xylulose 5-phosphate synthase (EC 2.2.1.7), encoded by WP_045547193.1.
- 1-deoxy-D-xylulose 5-phosphate + H+ + Nicotinamide adenine dinucleotide phosphate - reduced -> 2-C-methyl-D-erythritol 4-phosphate + Nicotinamide adenine dinucleotide phosphate in the cytosol. 1-deoxy-D-xylulose reductoisomerase (EC 1.1.1.267), encoded by WP_045549391.1.
- 2-C-methyl-D-erythritol 4-phosphate + CTP + H+ -> 4-(cytidine 5'-diphospho)-2-C-methyl-D-erythritol + Diphosphate in the cytosol. 2-C-methyl-D-erythritol 4-phosphate cytidylyltransferase (EC 2.7.7.60), encoded by WP_084100327.1.
- 4-(cytidine 5'-diphospho)-2-C-methyl-D-erythritol + ATP -> 2-phospho-4-(cytidine 5'-diphospho)-2-C-methyl-D-erythritol + ADP + H+ in the cytosol. 4-(cytidine 5'-diphospho)-2-C-methyl-D-erythritol kinase (EC 2.7.1.148), encoded by WP_045546732.1.
- 2-phospho-4-(cytidine 5'-diphospho)-2-C-methyl-D-erythritol -> 2-C-methyl-D-erythritol 2,4-cyclodiphosphate + CMP in the cytosol. 2-C-methyl-D-erythritol 2,4-cyclodiphosphate synthase (EC 4.6.1.12), encoded by WP_045548349.1.
- 2-C-methyl-D-erythritol 2,4-cyclodiphosphate + Nicotinamide adenine dinucleotide - reduced -> 1-hydroxy-2-methyl-2-(E)-butenyl 4-diphosphate + H2O + Nicotinamide adenine dinucleotide in the cytosol. 2C-methyl-D-erythritol 2,4 cyclodiphosphate dehydratase, encoded by WP_045549393.1 or WP_045551188.1.
- H+ + 1-hydroxy-2-methyl-2-(E)-butenyl 4-diphosphate + Nicotinamide adenine dinucleotide - reduced -> Dimethylallyl diphosphate + H2O + Nicotinamide adenine dinucleotide in the cytosol. 1-hydroxy-2-methyl-2-(E)-butenyl 4-diphosphate reductase (dmpp) (EC 1.17.1.2), encoded by WP_045548483.1 or WP_045551137.1.
- Dimethylallyl diphosphate + Isopentenyl diphosphate -> Geranyl diphosphate + Diphosphate in the cytosol. Dimethylallyltranstransferase (EC 2.5.1.1), encoded by WP_045551729.1.
- Geranyl diphosphate + Isopentenyl diphosphate -> Farnesyl diphosphate + Diphosphate in the cytosol. Geranyltranstransferase (EC 2.5.1.10), encoded by WP_045549531.1 or WP_045551729.1.
- Farnesyl diphosphate + 5 Isopentenyl diphosphate -> All-trans-Octaprenyl diphosphate + 5 Diphosphate in the cytosol. Octaprenyl pyrophosphate synthase (EC 2.5.1.90), encoded by WP_045551729.1.
- 1,4-Dihydroxy-2-naphthoate + All-trans-Octaprenyl diphosphate -> 2-Demethylmenaquinone 8 + CO2 + H+ + Diphosphate in the cytosol. 1,4-dihydroxy-2-naphthoate octaprenyltransferase, encoded by WP_045547649.1.
- 2-Demethylmenaquinone 8 + S-Adenosyl-L-methionine -> S-Adenosyl-L-homocysteine + H+ + Menaquinone 8 in the cytosol. S-adenosylmethione:2-demethylmenaquinone methyltransferase, encoded by WP_045546780.1.
- H+ + 1-hydroxy-2-methyl-2-(E)-butenyl 4-diphosphate + Nicotinamide adenine dinucleotide - reduced -> H2O + Isopentenyl diphosphate + Nicotinamide adenine dinucleotide in the cytosol. 1-hydroxy-2-methyl-2-(E)-butenyl 4-diphosphate reductase (ipdp) (EC 1.17.1.2), encoded by WP_045548483.1 or WP_045551137.1.
- ATP + L-Cysteine + 1-deoxy-D-xylulose 5-phosphate + L-Tyrosine -> 4-Methyl-5-(2-phosphoethyl)-thiazole + L-Alanine + AMP + CO2 + H+ + H2O + Diphosphate + 4-Hydroxy-benzyl alcohol in the cytosol. Thiazole phosphate synthesis, encoded by WP_071327066.1 or WP_071327067.1.
- 2-Methyl-4-amino-5-hydroxymethylpyrimidine diphosphate + 4-Methyl-5-(2-phosphoethyl)-thiazole + H+ -> Diphosphate + Thiamin monophosphate in the cytosol. Thiamine-phosphate diphosphorylase (EC 2.5.1.3), encoded by WP_045548502.1 or WP_045548503.1.
- ATP + Thiamin monophosphate -> ADP + Thiamine diphosphate in the cytosol. Thiamine-phosphate kinase (EC 2.7.4.16), encoded by WP_045550408.1 or WP_084100649.1.
- 2-Oxoglutarate + H+ + Thiamine diphosphate -> CO2 + Succinate semialdehyde-thiamin diphosphate anion in the cytosol. 2-oxoglutarate decarboxylase (EC 4.1.1.71), encoded by WP_071327300.1.
- Isochorismate + Succinate semialdehyde-thiamin diphosphate anion -> 2-Succinyl-6-hydroxy-2,4-cyclohexadiene-1-carboxylate + Pyruvate + Thiamine diphosphate in the cytosol. 2-succinyl-6-hydroxy-2,4-cyclohexadiene 1-carboxylate synthase, encoded by WP_071327300.1.
- 2-Succinyl-6-hydroxy-2,4-cyclohexadiene-1-carboxylate -> H2O + O-Succinylbenzoate in the cytosol. O-succinylbenzoate-CoA synthase (EC 4.2.1.113), encoded by WP_045550733.1 or WP_045551168.1.
- ATP + Coenzyme A + O-Succinylbenzoate -> AMP + Diphosphate + O-Succinylbenzoyl-CoA in the cytosol. O-succinylbenzoate-CoA ligase (EC 6.2.1.26), encoded by WP_045547910.1 or WP_084101546.1.
- O-Succinylbenzoyl-CoA -> Coenzyme A + 1,4-Dihydroxy-2-naphthoate in the cytosol. Naphthoate synthase (EC 4.1.3.36), encoded by WP_045547936.1.
- H2O + Thiamine diphosphate -> H+ + Phosphate + Thiamin monophosphate in the cytosol. Thiamin pyrophosphatase (EC 3.6.1.15), encoded by WP_045549938.1.
- L-Alanine + Pyridoxal 5'-phosphate -> Pyridoxamine 5'-phosphate + Pyruvate in the cytosol. Alanine transaminase, encoded by WP_045551322.1 or WP_084100781.1.
- H2O + Pyridoxamine 5'-phosphate -> Phosphate + Pyridoxamine in the cytosol. Hypothetical enyme (EC 3.1.3.74), encoded by WP_045552000.1.
- ATP + Pyridoxamine -> ADP + H+ + Pyridoxamine 5'-phosphate in the cytosol. Pyridoxamine kinase (EC 2.7.1.35), encoded by WP_008360814.1.
- H2O + O2 + Pyridoxamine 5'-phosphate -> Hydrogen peroxide + Ammonium + Pyridoxal 5'-phosphate in the cytosol. Pyridoxamine 5'-phosphate oxidase (EC 1.4.3.5), encoded by WP_045547044.1.
- D-Alanine + Pyridoxal 5'-phosphate -> Pyridoxamine 5'-phosphate + Pyruvate in the cytosol. D-alanine transaminase, encoded by WP_045551322.1 or WP_084100781.1.
- H2O + Pyridoxal 5'-phosphate -> Phosphate + Pyridoxal in the cytosol. Pyridoxal 5-phosphate phosphatase (EC 3.1.3.74), encoded by WP_008360814.1 or WP_045548253.1 or WP_045548255.1 or WP_045552000.1.
- ATP + Pyridoxal -> ADP + H+ + Pyridoxal 5'-phosphate in the cytosol. Pyridoxal kinase (EC 2.7.1.35), encoded by WP_008360814.1.
- ATP + L-Cysteine + L-Glutamate -> ADP + Gamma-L-Glutamyl-L-cysteine + H+ + Phosphate in the cytosol. Gamma-glutamylcysteine synthetase (EC 6.3.2.2), no gene assigned.
- ATP + Gamma-L-Glutamyl-L-cysteine + Glycine -> ADP + Reduced glutathione + H+ + Phosphate in the cytosol. Glutathione synthetase (EC 6.3.2.3), encoded by WP_045550443.1.
- Formaldehyde + Reduced glutathione <-> Hydroxymethylglutathione in the cytosol. Formaldehyde glutathione ligase (spontaneous) (EC 4.4.1.22), spontaneous (no gene).
- Hydroxymethylglutathione + Nicotinamide adenine dinucleotide <-> S-Formylglutathione + H+ + Nicotinamide adenine dinucleotide - reduced in the cytosol. Formaldehyde dehydrogenase (EC 1.1.1, 1.1.1.284), encoded by WP_045549539.1.
- S-Formylglutathione + H2O -> Formate + Reduced glutathione + H+ in the cytosol. S-Formylglutathione hydralase (EC 3.1.2.12), no gene assigned.
- Oxidized glutathione + H+ + Nicotinamide adenine dinucleotide phosphate - reduced <-> 2 Reduced glutathione + Nicotinamide adenine dinucleotide phosphate in the cytosol. Glutathione oxidoreductase (EC 1.8.1.7), no gene assigned.
- ATP + L-Glutamate + TRNA (Glu) -> AMP + L-Glutamyl-tRNA(Glu) + Diphosphate in the cytosol. Glutamyl-tRNA synthetase (EC 6.1.1.24), no gene assigned.
- L-Glutamyl-tRNA(Glu) + H+ + Nicotinamide adenine dinucleotide phosphate - reduced -> L-Glutamate 1-semialdehyde + Nicotinamide adenine dinucleotide phosphate + TRNA (Glu) in the cytosol. Glutamyl-tRNA reductase (EC 1.2.1.70), encoded by WP_045547665.1.
- L-Glutamate 1-semialdehyde <-> 5-Amino-4-oxopentanoate in the cytosol. Glutamate-1-semialdehyde aminotransferase (EC 5.4.3.8), encoded by WP_084101266.1.
- 2 5-Amino-4-oxopentanoate -> H+ + 2 H2O + Porphobilinogen in the cytosol. Porphobilinogen synthase (EC 4.2.1.24), encoded by WP_045547662.1.
- H2O + 4 Porphobilinogen -> Hydroxymethylbilane + 4 Ammonium in the cytosol. Hydroxymethylbilane synthase (EC 4.3.1.8), encoded by WP_045547664.1.
- Hydroxymethylbilane -> H2O + Uroporphyrinogen III in the cytosol. Uroporphyrinogen-III synthase (EC 4.2.1.75), encoded by WP_045547159.1 or WP_045547663.1.
- 2 S-Adenosyl-L-methionine + Uroporphyrinogen III -> 2 S-Adenosyl-L-homocysteine + Dihydrosirohydrochlorin + H+ in the cytosol. Uroporphyrinogen methyltransferase (EC 2.1.1.107), encoded by WP_045550377.1.
- Dihydrosirohydrochlorin + Nicotinamide adenine dinucleotide -> H+ + Nicotinamide adenine dinucleotide - reduced + Sirohydrochlorin in the cytosol. Sirohydrochlorin dehydrogenase (NAD) (EC 1.3.1.76), encoded by WP_045550377.1.
- Fe2+ + Sirohydrochlorin -> 3 H+ + Siroheme in the cytosol. Sirohydrochlorin ferrochelatase (EC 4.99.1.4), encoded by WP_045550377.1.
- Dihydrosirohydrochlorin + Nicotinamide adenine dinucleotide -> H+ + Nicotinamide adenine dinucleotide - reduced + Sirohydrochlorin 2 in the cytosol. SHCHD3, encoded by WP_045550377.1.
- 4 H+ + Uroporphyrinogen III -> 4 CO2 + Coproporphyrinogen III in the cytosol. Uroporphyrinogen decarboxylase (uroporphyrinogen III) (EC 4.1.1.37), encoded by WP_045548189.1.
- Coproporphyrinogen III + 2 H+ + O2 -> 2 CO2 + 2 H2O + Protoporphyrinogen IX in the cytosol. Coproporphyrinogen oxidase (O2 required) (EC 1.3.3.3), encoded by WP_045548997.1.
- 1.5 O2 + Protoporphyrinogen IX -> 3 H2O + Protoporphyrin in the cytosol. Protoporphyrinogen oxidase (aerobic) (EC 1.3.3.4), encoded by WP_045549287.1 or WP_052693412.1.
- Fe2+ + Protoporphyrin -> 2 H+ + Protoheme in the cytosol. Ferrochelatase (EC 4.99.1.1), no gene assigned.
- 2-Demethylmenaquinol 8 + S-Adenosyl-L-methionine -> S-Adenosyl-L-homocysteine + H+ + Menaquinol 8 in the cytosol. S-adenosylmethione:2-demthylmenaquinole methyltransferase (menaquinone 8) (EC 2.1.1.163), encoded by WP_045546780.1.
- 5-amino-1-(5-phospho-D-ribosyl)imidazole + H2O + Nicotinamide adenine dinucleotide -> 4-Amino-2-methyl-5-phosphomethylpyrimidine + 2 Formate + 3 H+ + Nicotinamide adenine dinucleotide - reduced in the cytosol. 4-amino-2-methyl-5-phosphomethylpyrimidine synthetase, encoded by WP_045548501.1.
- 4-Amino-2-methyl-5-phosphomethylpyrimidine + ATP -> 2-Methyl-4-amino-5-hydroxymethylpyrimidine diphosphate + ADP in the cytosol. Phosphomethylpyrimidine kinase (EC 2.7.4.7), encoded by WP_045548502.1.
- 2-Methyl-4-amino-5-hydroxymethylpyrimidine diphosphate + H2O -> 4-Amino-2-methyl-5-phosphomethylpyrimidine + H+ + Phosphate in the cytosol. 2-Methyl-4-amino-5-hydroxymethylpyrimidine diphosphatase, encoded by WP_045549938.1.
- L-Aspartate + H+ -> Beta-Alanine + CO2 in the cytosol. Aspartate 1-decarboxylase (EC 4.1.1.15), encoded by WP_045547121.1 or WP_045551438.1.
- Beta-Alanine + ATP + (R)-Pantoate -> AMP + H+ + (R)-Pantothenate + Diphosphate in the cytosol. Pantothenate synthase (EC 6.3.2.1), encoded by WP_045547120.1 or WP_084100772.1.
- ATP + (R)-Pantothenate -> D-4'-Phosphopantothenate + ADP + H+ in the cytosol. Pantothenate kinase (EC 2.7.1.33), encoded by WP_045547124.1 or WP_045551550.1.
- D-4'-Phosphopantothenate + CTP + L-Cysteine -> N-((R)-4-Phosphopantothenoyl)-L-cysteine + CMP + H+ + Diphosphate in the cytosol. Phosphopantothenate-cysteine ligase (EC 6.3.2.5), encoded by WP_045547599.1 or WP_045549739.1.
- N-((R)-4-Phosphopantothenoyl)-L-cysteine + H+ -> CO2 + Pantetheine 4'-phosphate in the cytosol. Phosphopantothenoylcysteine decarboxylase (EC 4.1.1.36), encoded by WP_045547599.1 or WP_045549739.1.
- ATP + H+ + Pantetheine 4'-phosphate -> Dephospho-CoA + Diphosphate in the cytosol. Pantetheine-phosphate adenylyltransferase (EC 2.7.7.3), encoded by WP_045548382.1.
- ATP + Dephospho-CoA -> ADP + Coenzyme A + H+ in the cytosol. Dephospho-CoA kinase (EC 2.7.1.24), encoded by WP_045551139.1.
- L-Aspartate + Fumarate -> H+ + Iminoaspartate + Succinate in the cytosol. L-aspartate oxidase (EC 1.5.99), encoded by WP_045547122.1.
- Dihydroxyacetone phosphate + Iminoaspartate -> 2 H2O + Phosphate + Quinolinate in the cytosol. Quinolinate synthase (EC 2.5.1.72), encoded by WP_045548834.1.
- 2 H+ + 5-Phospho-alpha-D-ribose 1-diphosphate + Quinolinate -> CO2 + Nicotinate D-ribonucleotide + Diphosphate in the cytosol. Nicotinate-nucleotide diphosphorylase (carboxylating) (EC 2.4.2.19), encoded by WP_045547123.1.
- Dethiobiotin + 2 Sulfur <-> Biotin + Hydrogen sulfide in the cytosol. Biotin synthase (EC 2.8.1.6), no gene assigned.
- ATP + Cobinamide + H+ <-> Adenosyl cobinamide + Inorganic triphosphate in the cytosol. Cobinamide adenyltransferase (EC 2.5.1.17), encoded by WP_045550990.1.
- ATP + Cob(I)alamin + H+ <-> Adenosylcobalamin + Inorganic triphosphate in the cytosol. Cob(I)alamin adenosyltransferase (EC 2.5.1.17), encoded by WP_045550990.1.
- ATP + Cobinamide + H2O -> Adenosyl cobinamide + Phosphate + Diphosphate in the cytosol. Cobinamide adenyltransferase, no gene assigned.
- ATP + Cob(I)alamin + H2O -> Adenosylcobalamin + Phosphate + Diphosphate in the cytosol. Cob(I)alamin adenosyltransferase (EC 2.5.1.17), no gene assigned.
- D-Ribulose 5-phosphate -> 3,4-dihydroxy-2-butanone 4-phosphate + Formate + H+ in the cytosol. 3,4-Dihydroxy-2-butanone-4-phosphate synthase (EC 4.1.99.12), no gene assigned.
- 4-(1-D-Ribitylamino)-5-aminouracil + 3,4-dihydroxy-2-butanone 4-phosphate -> 6,7-Dimethyl-8-(1-D-ribityl)lumazine + 2 H2O + Phosphate in the cytosol. Riboflavin synthase (EC 2.5.1.78), encoded by WP_045551256.1 and WP_045551258.1.
- 2 6,7-Dimethyl-8-(1-D-ribityl)lumazine -> 4-(1-D-Ribitylamino)-5-aminouracil + Riboflavin in the cytosol. Riboflavin synthase (EC 2.5.1.9), encoded by WP_045551256.1 and WP_045551258.1.
- ATP + Riboflavin -> ADP + FMN + H+ in the cytosol. Riboflavin kinase (EC 2.7.1.26), encoded by WP_045551662.1 or WP_084100791.1.
- ATP + FMN + H+ -> Flavin adenine dinucleotide oxidized + Diphosphate in the cytosol. FMN adenylyltransferase (EC 2.7.7.2), encoded by WP_045551662.1.
- FMN + H+ + Nicotinamide adenine dinucleotide - reduced -> Reduced FMN + Nicotinamide adenine dinucleotide in the cytosol. FMN reductase (EC 1.5.1.42), encoded by WP_045547137.1 or WP_045547764.1 or WP_045550374.1.
- FMN + H+ + Nicotinamide adenine dinucleotide phosphate - reduced -> Reduced FMN + Nicotinamide adenine dinucleotide phosphate in the cytosol. FMN reductase (EC 1.5.1.39), encoded by WP_045547137.1 or WP_045550374.1.
- 2,3-dihydroxybenzoylserine + H2O -> 2,3-Dihydroxybenzoate + L-Serine in the cytosol. 2,3-dihydroxybenzoylserine hydrolase, no gene assigned.
- 2,3-Dihydro-2,3-dihydroxybenzoate + Nicotinamide adenine dinucleotide <-> 2,3-Dihydroxybenzoate + H+ + Nicotinamide adenine dinucleotide - reduced in the cytosol. 2,3-dihydro-2,3-dihydroxybenzoate dehydrogenase (EC 1.3.1.28), encoded by WP_045548465.1 or WP_045549168.1.
- 2,3-Dihydroxybenzoate + ATP + H+ -> (2,3-Dihydroxybenzoyl)adenylate + Diphosphate in the cytosol. 2,3-dihydroxybenzoate adenylate synthase (EC 2.7.7.58), encoded by WP_045546877.1.
- 3 (2,3-Dihydroxybenzoyl)adenylate + 3 L-seryl-AMP -> 6 AMP + Enterochelin + 9 H+ in the cytosol. Enterochelin synthase, encoded by WP_084101628.1.
- 2,3-Dihydroxybenzoate + ATP -> (2,3-Dihydroxybenzoyl)adenylate + Diphosphate in the cytosol. 2,3-dihydroxybenzoate adenylate synthase (EC 2.7.7.58), encoded by WP_045546877.1.
- ATP + H+ + L-Serine <-> Diphosphate + L-seryl-AMP in the cytosol. (L-seryl)adenylate synthase, no gene assigned.
- Flavin adenine dinucleotide oxidized + H+ + Nicotinamide adenine dinucleotide - reduced -> Flavin adenine dinucleotide reduced + Nicotinamide adenine dinucleotide in the cytosol. FAD reductase (EC 1.5.1.45), encoded by WP_045552057.1.
- ATP + GDP -> AMP + H+ + Guanosine 3',5'-bis(diphosphate) in the cytosol. GDP diphosphokinase (EC 2.7.6.5), no gene assigned.
- H2O + Guanosine 3',5'-bis(diphosphate) -> GDP + Diphosphate in the cytosol. Guanosine-3',5'-bis(diphosphate) 3'-diphosphatase (EC 3.1.7.2), encoded by WP_045550938.1.
- GTP + H2O -> 2-Amino-4-hydroxy-6-(erythro-1,2,3-trihydroxypropyl)dihydropteridine triphosphate + Formate + H+ in the cytosol. GTP cyclohydrolase I (EC 3.5.4.16), encoded by WP_045551554.1.
- 2-Amino-4-hydroxy-6-(erythro-1,2,3-trihydroxypropyl)dihydropteridine triphosphate + H2O -> Dihydroneopterin monophosphate + H+ + Diphosphate in the cytosol. Dihydroneopterin triphosphate pyrophosphatase (EC 3.6.1.67), encoded by WP_045547988.1 or WP_045548143.1 or WP_045549938.1 or WP_045550309.1 or WP_052694236.1.
- Dihydroneopterin monophosphate + H2O -> Dihydroneopterin + Phosphate in the cytosol. Dihydroneopterin monophosphate dephosphorylase (EC 3.6.1.-), encoded by WP_045548143.1 or WP_045550309.1 or WP_045551105.1.
- Dihydroneopterin <-> 6-hydroxymethyl dihydropterin + Glycolaldehyde in the cytosol. Dihydroneopterin aldolase reversible (EC 4.1.2.25), encoded by WP_084100342.1.
- 6-hydroxymethyl dihydropterin + ATP -> 6-hydroxymethyl-dihydropterin pyrophosphate + AMP + H+ in the cytosol. 6-hydroxymethyl-dihydropterin pyrophosphokinase (EC 2.7.6.3), encoded by WP_045551556.1.
- GTP + 3 H2O -> 2,5-Diamino-6-(ribosylamino)-4-(3H)-pyrimidinone 5'-phosphate + Formate + 2 H+ + Diphosphate in the cytosol. GTP cyclohydrolase II (25drapp) (EC 3.5.4.25), no gene assigned.
- 2,5-Diamino-6-(ribosylamino)-4-(3H)-pyrimidinone 5'-phosphate + H+ + H2O -> 5-Amino-6-(5'-phosphoribosylamino)uracil + Ammonium in the cytosol. Diaminohydroxyphosphoribosylaminopryrimidine deaminase (25drapp) (EC 3.5.4.26), encoded by WP_084100794.1.
- 5-Amino-6-(5'-phosphoribosylamino)uracil + H+ + Nicotinamide adenine dinucleotide phosphate - reduced -> 5-Amino-6-(5'-phosphoribitylamino)uracil + Nicotinamide adenine dinucleotide phosphate in the cytosol. 5-amino-6-(5-phosphoribosylamino)uracil reductase (EC 1.1.1.193), encoded by WP_045548443.1.
- 5-Amino-6-(5'-phosphoribitylamino)uracil + H2O -> 4-(1-D-Ribitylamino)-5-aminouracil + Phosphate in the cytosol. Pyrimidine phosphatase (EC 3.1.3.-), no gene assigned.
- ATP + GTP -> AMP + Guanosine 3'-diphosphate 5'-triphosphate + H+ in the cytosol. GTP diphosphokinase (EC 2.7.6.5), encoded by WP_045547611.1 or WP_084100229.1.
- Guanosine 3'-diphosphate 5'-triphosphate + H2O -> GTP + Diphosphate in the cytosol. Guanosine 3'-diphosphate 5'-triphosphate 3'-diphosphatase (EC 3.1.7.2), encoded by WP_045550938.1.
- 4-Amino-5-hydroxymethyl-2-methylpyrimidine + ATP -> 4-Amino-2-methyl-5-phosphomethylpyrimidine + ADP + H+ in the cytosol. Hydroxymethylpyrimidine kinase (ATP) (EC 2.7.1.49), encoded by WP_008360814.1 or WP_045548502.1.
- Chorismate <-> Isochorismate in the cytosol. Isochorismate synthase (EC 5.4.4.2), encoded by WP_084101550.1.
- H2O + Isochorismate -> 2,3-Dihydro-2,3-dihydroxybenzoate + Pyruvate in the cytosol. Isochorismatase (EC 3.3.2.1), no gene assigned.
- H+ + Octanoyl-ACP (n-C8:0ACP) -> Acyl carrier protein + Octanoate (protein bound) in the cytosol. Lipoyl(octanoyl) transferase, encoded by WP_045548959.1.
- [4Fe-4S] iron-sulfur cluster + 2 S-Adenosyl-L-methionine + H+ + Nicotinamide adenine dinucleotide + Octanoate (protein bound) -> [2Fe-2S] iron-sulfur cluster + 2 5'-Deoxyadenosine + 2 Fe2+ + Lipoate (protein bound) + 2 L-Methionine + Nicotinamide adenine dinucleotide - reduced in the cytosol. Lipoate synthase, encoded by WP_045548958.1.
- [2Fe-2S] iron-sulfur cluster + S-Adenosyl-L-methionine + Dethiobiotin -> [2Fe-1S] desulfurated iron-sulfur cluster + Biotin + 5'-Deoxyadenosine + H+ + L-Methionine in the cytosol. Biotin synthase, no gene assigned.
- [2Fe-1S] desulfurated iron-sulfur cluster + IscS with bound sulfur + IscU scaffold protein -> 4 H+ + IscS sulfur acceptor protein + IscU with bound [2Fe-2S] cluster in the cytosol. ISC [2Fe-2S] regeneration, encoded by WP_045549960.1 and WP_045550671.1.
- L-Cysteine + IscS sulfur acceptor protein -> L-Alanine + IscS with bound sulfur in the cytosol. ISC Cysteine desulfuration, encoded by WP_045550671.1.
- Flavin adenine dinucleotide reduced + 2 Fe2+ + 2 IscS with bound sulfur + IscU with bound [2Fe-2S] cluster -> Flavin adenine dinucleotide oxidized + 6 H+ + 2 IscS sulfur acceptor protein + IscU with two bound [2Fe-2S] clusters in the cytosol. ISC [2Fe-2S] Synthesis II, encoded by WP_045549960.1 and WP_045550671.1.
- Flavin adenine dinucleotide reduced + 2 H+ + IscU with two bound [2Fe-2S] clusters -> Flavin adenine dinucleotide oxidized + IscU with bound [4Fe-4S] cluster in the cytosol. ISC [4Fe-4S] Reduction, encoded by WP_045549960.1 or (WP_045549960.1 and WP_045550671.1).
- 4 H+ + IscU with bound [4Fe-4S] cluster -> [4Fe-4S] iron-sulfur cluster + IscU scaffold protein in the cytosol. ISC [4Fe-4S] Transfer, encoded by (WP_008363173.1 and WP_045549960.1) or (WP_045549960.1 and WP_045550671.1).
- 5'-Deoxyadenosine + H2O -> 5'-deoxyribose + Adenine in the cytosol. 5'-deoxyadenosine nuclosidase, no gene assigned.
- 3-Methyl-2-oxobutanoate + H2O + 5,10-Methylenetetrahydrofolate -> 2-Dehydropantoate + 5,6,7,8-Tetrahydrofolate in the cytosol. 3-methyl-2-oxobutanoate hydroxymethyltransferase (EC 2.1.2.11), encoded by WP_084101080.1.
- 2-Dehydropantoate + H+ + Nicotinamide adenine dinucleotide phosphate - reduced -> Nicotinamide adenine dinucleotide phosphate + (R)-Pantoate in the cytosol. 2-dehydropantoate 2-reductase (EC 1.1.1.169), encoded by WP_045548095.1 or WP_045550330.1.
- H2O + Nicotinamide adenine dinucleotide -> AMP + 2 H+ + NMN in the cytosol. NAD diphosphatase (EC 3.6.1.9), encoded by WP_045550676.1 or WP_045551314.1.
- H2O + NMN -> H+ + Nicotinamide + Alpha-D-Ribose 5-phosphate in the cytosol. NMN nucleosidase (EC 3.2.2.14), no gene assigned.
- H2O + Nicotinamide -> Nicotinate + Ammonium in the cytosol. Nicotinamidase (EC 3.5.1.19), encoded by WP_045549886.1 or WP_045550165.1.
- ATP + Nicotinamide adenine dinucleotide -> ADP + H+ + Nicotinamide adenine dinucleotide phosphate in the cytosol. NAD kinase (EC 2.7.1.23), encoded by WP_045550318.1 or WP_045551465.1.
- ATP + Deamino-NAD+ + Ammonium -> AMP + H+ + Nicotinamide adenine dinucleotide + Diphosphate in the cytosol. NAD synthase (nh3) (EC 6.3.1.5), encoded by WP_045547627.1.
- ATP + N Ribosylnicotinamide C11H15N2O5 -> ADP + H+ + NMN in the cytosol. Ribosylnicotinamide kinase (EC 2.7.1.22), encoded by WP_045548882.1.
- ATP + Thiamin -> ADP + H+ + Thiamin monophosphate in the cytosol. Thiamine kinase (EC 2.7.1.89), no gene assigned.
- 4-Hydroxy-L-threonine + ATP -> ADP + H+ + O-Phospho-4-hydroxy-L-threonine in the cytosol. 4-Hydroxy-L-threonine kinase (EC 2.7.1), no gene assigned.
- H2O + O-Phospho-4-hydroxy-L-threonine -> 4-Hydroxy-L-threonine + Phosphate in the cytosol. 4-Hydroxy-L-threonine synthase (EC 4.2.3.1), encoded by WP_045550389.1.
- O2 + Pyridoxine 5'-phosphate -> Hydrogen peroxide + Pyridoxal 5'-phosphate in the cytosol. Pyridoxine 5'-phosphate oxidase (EC 1.4.3.5), encoded by WP_045547044.1.
- H2O + Pyridoxine 5'-phosphate -> Phosphate + Pyridoxine in the cytosol. Pyridoxine 5-phosphate phosphatase (EC 3.1.3.74), encoded by WP_008360814.1 or WP_045548253.1 or WP_045552000.1.
- ATP + Pyridoxine -> ADP + H+ + Pyridoxine 5'-phosphate in the cytosol. Pyridoxine kinase (EC 2.7.1.35), encoded by WP_008360814.1.

Genes: WP_045549938.1, WP_045550389.1, WP_045547579.1, WP_071326815.1, WP_045546975.1, WP_045546976.1, WP_045551322.1, WP_084100781.1, WP_045546780.1, WP_045548501.1, WP_045548443.1, WP_045547121.1, WP_045551438.1, WP_045547122.1, WP_045550990.1, WP_045546732.1, WP_045548997.1, WP_045548465.1, WP_045549168.1, WP_045546877.1, WP_045548543.1, WP_045549863.1, WP_045551882.1, WP_045547649.1, WP_084100342.1, WP_084100794.1, WP_045551001.1, WP_071327143.1, WP_045551729.1, WP_045548483.1, WP_045551137.1, WP_045548143.1, WP_045550309.1, WP_045551105.1, WP_045547988.1, WP_052694236.1, WP_045551139.1, WP_045548095.1, WP_045550330.1, WP_045549391.1, WP_045547193.1, WP_084101628.1, WP_045552057.1, WP_045549539.1, WP_045551662.1, WP_045547137.1, WP_045547764.1, WP_045550374.1, WP_084101266.1, WP_045550938.1, WP_045547665.1, WP_045549531.1, WP_045550443.1, WP_045551554.1, WP_045547611.1, WP_084100229.1, WP_045547664.1, WP_008360814.1, WP_045548502.1, WP_045551556.1, WP_045552000.1, WP_045549960.1, WP_045550671.1, WP_008363173.1, WP_084101550.1, WP_045548959.1, WP_045548958.1, WP_045549393.1, WP_045551188.1, WP_045548349.1, WP_084100327.1, WP_084101080.1, WP_045550676.1, WP_045551314.1, WP_045550318.1, WP_045551465.1, WP_045547627.1, WP_045549886.1, WP_045550165.1, WP_045547123.1, WP_045547936.1, WP_071327300.1, WP_045547120.1, WP_084100772.1, WP_045547044.1, WP_045548253.1, WP_045547124.1, WP_045551550.1, WP_045547662.1, WP_045547599.1, WP_045549739.1, WP_045549287.1, WP_052693412.1, WP_045548382.1, WP_045548255.1, WP_045548834.1, WP_084100791.1, WP_045551256.1, WP_045551258.1, WP_045548882.1, WP_045550377.1, WP_045547910.1, WP_084101546.1, WP_045550733.1, WP_045551168.1, WP_071327066.1, WP_071327067.1, WP_045550408.1, WP_084100649.1, WP_045548503.1, WP_045547159.1, WP_045547663.1, WP_045548189.1